3-deoxy-D-manno-octulosonate biosynthesis in Legionella israelensis

Class: Carbohydrate biosynthesis. Proteins placed by automatic annotation (unreviewed entries).

Sub-pathway: 3-deoxy-D-manno-octulosonate from D-ribulose 5-phosphate
Step 2 of 3: 3-deoxy-8-phosphooctulonate synthase (EC 2.5.1.55). Genes: kdsA (Lisr_1744, A0A0W0VKA8)
  D-arabinose 5-phosphate + phosphoenolpyruvate + H2O = 3-deoxy-alpha-D-manno-2-octulosonate-8-phosphate + phosphate [RHEA:14053]
